# Phytohormone action > jasmonic acid > biosynthesis > oxophytodienoate export protein (JASSY)

Organism: Chara braunii
Source: MapMan bin assignment (PLAZA 5.0)

Genes assigned to this bin (1):
- CBR_g38945

Identifier: 11.7.1.5
Parent bin: Phytohormone action > jasmonic acid > biosynthesis
